Pathway: map04900 - Aricia agestis (brown argus)
KEGG pathway aage04900
Organism: Aricia agestis (brown argus) (Eukaryotes > Animals > Insects > Lepidoptera)
Derived from the reference map by orthology, which does not show that the pathway is active here.

## Genes
* Sptr (121735537): sepiapterin reductase [K00072; EC 1.1.1.153]
* Dhpr (121737229): dihydropteridine reductase [K00357; EC 1.5.1.34]
* ple (121739502): tyrosine 3-monooxygenase isoform X1 [K00501; EC 1.14.16.2]
* Pi3K92E (121732034): phosphatidylinositol 4,5-bisphosphate 3-kinase catalytic subunit delta isoform [K00922; EC 2.7.1.153]
* 121726534: lipase 3-like [K01052; EC 3.1.1.13]
* 121727108: lipase 1-like [K01052; EC 3.1.1.13]
* 121729808: lipase 3-like [K01052; EC 3.1.1.13]
* 121729809: lipase 3-like [K01052; EC 3.1.1.13]
* 121731831: lipase 3-like [K01052; EC 3.1.1.13]
* 121737154: lipase 3-like [K01052; EC 3.1.1.13]
* 121737388: lipase 3-like [K01052; EC 3.1.1.13]
* 121737474: lipase 3-like [K01052; EC 3.1.1.13]
* 121737475: lipase 3-like [K01052; EC 3.1.1.13]
* 121738748: lipase 3-like [K01052; EC 3.1.1.13]
* 121738857: LOW QUALITY PROTEIN: lipase 3-like [K01052; EC 3.1.1.13]
* 121734422: neuroendocrine convertase 1-like [K01359; EC 3.4.21.93]
* Pu (121738063): GTP cyclohydrolase 1 isoform X1 [K01495; EC 3.5.4.16]
* 121731215: 3,4-dihydroxyphenylacetaldehyde synthase-like [K01593; EC 4.1.1.28, 4.1.1.105]
* 121731811: aromatic-L-amino-acid decarboxylase [K01593; EC 4.1.1.28, 4.1.1.105]
* 121732177: aromatic-L-amino-acid decarboxylase-like [K01593; EC 4.1.1.28, 4.1.1.105]
* purple (121730286): 6-pyruvoyl tetrahydrobiopterin synthase [K01737; EC 4.2.3.12, 4.1.2.50]
* Pi3K21B (121739614): phosphatidylinositol 3-kinase regulatory subunit gamma [K02649]
* sgg (121734914): glycogen synthase kinase-3 beta-like isoform X1 [K03083; EC 2.7.11.26]
* Hsc70-4 (121726891): heat shock 70 kDa protein cognate 4 [K03283]
* 121730888: heat shock protein 68-like [K03283]
* 121730890: major heat shock 70 kDa protein Ba-like [K03283]
* 121730909: heat shock protein 68-like [K03283]
* 121736679: major heat shock 70 kDa protein Ab-like [K03283]
* 121736826: heat shock protein 68-like [K03283]
* Hsp83 (121736402): heat shock protein 83 [K04079]
* 121734592: dopamine D2-like receptor [K04145]
* Dop2R (121734721): dopamine D2-like receptor [K04145]
* NGR-A32 (121727233): tachykinin-like peptides receptor 86C [K04224]
* NGR-A24 (121727295): tachykinin-like peptides receptor 99D [K04224]
* NGR-A33 (121740332): tachykinin-like peptides receptor 86C isoform X1 [K04224]
* Lgr1 (121732876): lutropin-choriogonadotropic hormone receptor-like [K04249]
* NGR-A28 (121734086): gonadotropin-releasing hormone II receptor-like [K04280]
* NGR-A21 (121734135): gonadotropin-releasing hormone receptor [K04280]
* NGR-A29 (121734487): gonadotropin-releasing hormone receptor-like [K04280]
* AkhR (121736946): gonadotropin-releasing hormone receptor-like [K04280]
* Dsor1 (121734107): dual specificity mitogen-activated protein kinase kinase dSOR1 isoform X1 [K04368; EC 2.7.12.2]
* rl (121732081): mitogen-activated protein kinase ERK-A [K04371; EC 2.7.11.24]
* crc (121738584): activating transcription factor of chaperone [K04374]
* hop (121737357): tyrosine-protein kinase hopscotch [K04447; EC 2.7.10.2]
* Jra (121737480): transcription factor AP-1 [K04448]
* Akt (121734754): RAC serine/threonine-protein kinase [K04456; EC 2.7.11.1]
* 121729122: CREB-binding protein-like [K04498; EC 2.3.1.48]
* Med (121735957): mothers against decapentaplegic homolog 4 isoform X1 [K04501]
* Galphao (121737311): guanine nucleotide-binding protein G(o) subunit alpha isoform X1 [K04534]
* Gbeta13F (121736811): guanine nucleotide-binding protein G(I)/G(S)/G(T) subunit beta-1 [K04536]
* Gbeta5 (121737238): guanine nucleotide-binding protein subunit beta-5 [K04539]
* Ggamma1 (121733592): guanine nucleotide-binding protein subunit gamma-1 [K04543]
* Ggamma30A (121732392): guanine nucleotide-binding protein subunit gamma-e [K04547]
* Dh44-R2 (121737338): diuretic hormone receptor isoform X1 [K04578]
* Galphas (121726141): guanine nucleotide-binding protein G(s) subunit alpha [K04632]
* Galphaq (121726770): G protein alpha q subunit isoform X1 [K04634]
* sax (121733742): activin receptor type-1 [K04675; EC 2.7.11.30]
* SOCS2-12 (121732642): suppressor of cytokine signaling 2-like isoform X1 [K04695]
* 121736468: muscle calcium channel subunit alpha-1-like isoform X1 [K04851]
* 121736876: muscle calcium channel subunit alpha-1-like isoform X1 [K04851]
* Ca-alpha1T (121732229): voltage-dependent T-type calcium channel subunit alpha-1G [K04854]
* slo (121726842): calcium-activated potassium channel slowpoke isoform X1 [K04936]
* trp (121725944): transient receptor potential protein isoform X1 [K04967]
* 121729144: transient receptor potential-gamma protein-like isoform X1 [K04967]
* 121729084: gamma-aminobutyric acid receptor subunit alpha-2 [K05175]
* Lcch3 (121729163): gamma-aminobutyric acid receptor subunit beta-like [K05181]
* rdl1 (121738705): gamma-aminobutyric acid receptor subunit beta isoform X1 [K05181]
* RDL2 (121738955): gamma-aminobutyric acid receptor subunit beta-like isoform X1 [K05181]
* 121739123: glutamate receptor 1-like [K05199]
* Nmdar1 (121736166): glutamate [NMDA] receptor subunit 1 isoform X1 [K05208]
* Nmdar2 (121738867): glutamate receptor ionotropic, NMDA 2B [K05210]
* 121730993: uncharacterized protein LOC121730993 [K05213]
* 121726548: U8-agatoxin-Ao1a-like isoform X1 [K05231]
* norpA (121734924): 1-phosphatidylinositol 4,5-bisphosphate phosphodiesterase isoform X1 [K05858; EC 3.1.4.11]
* Plc21C (121737488): 1-phosphatidylinositol 4,5-bisphosphate phosphodiesterase classes I and II isoform X1 [K05858; EC 3.1.4.11]
* CrebB (121731466): cyclic AMP response element-binding protein B isoform X1 [K05870]
* HDAC1 (121739011): histone deacetylase HDAC1 [K06067; EC 3.5.1.98]
* Hsl (121734649): hormone-sensitive lipase [K07188; EC 3.1.1.79]
* SREBP (121728556): sterol regulatory element-binding protein 1 [K07197]
* mTor (121735265): serine/threonine-protein kinase mTOR [K07203; EC 2.7.11.1]
* TOR1 (121735464): serine/threonine-protein kinase mTOR-like [K07203; EC 2.7.11.1]
* 121729120: tubulin beta-1 chain [K07375]
* 121729128: tubulin beta-1 chain-like [K07375]
* 121729424: tubulin beta chain-like [K07375]
* 121729443: tubulin beta chain-like [K07375]
* 121729689: tubulin beta-4B chain-like [K07375]
* 121733753: tubulin beta chain-like isoform X1 [K07375]
* 121736333: tubulin beta chain [K07375]
* 121736560: tubulin beta chain-like isoform X1 [K07375]
* 121731794: Ca(2+)/calmodulin-responsive adenylate cyclase-like isoform X1 [K08041; EC 4.6.1.1]
* Adcy2 (121739116): adenylate cyclase type 2 isoform X1 [K08042; EC 4.6.1.1]
* Ac3 (121729059): adenylate cyclase type 3 [K08043; EC 4.6.1.1]
* 121738849: adenylate cyclase type 6-like isoform X1 [K08045; EC 4.6.1.1]
* 121729741: adenylyl cyclase 78C-like isoform X1 [K08048; EC 4.6.1.1]
* Ac13E (121729092): adenylate cyclase type 9 [K08049; EC 4.6.1.1]
* kar (121733505): monocarboxylate transporter 10 [K08187]
* Hr38 (121731178): probable nuclear hormone receptor HR38 isoform X1 [K08558]
* CrebA (121728978): cyclic AMP response element-binding protein A [K09048]
* 121734283: cyclic AMP-responsive element-binding protein 3-like protein 1 isoform X1 [K09048]
* 121729631: GATA-binding factor A-like isoform X1 [K09183]
* 121726440: homeobox protein Nkx-2.1-like [K09342]
* Lim3 (121731244): LIM/homeobox protein Lhx3 isoform X1 [K09374]
* 121739093: forkhead box protein L2-like isoform X1 [K09405]
* cycD (121728718): G1/S-specific cyclin-D2-like [K10151]
* Stat92E (121736540): signal transducer and activator of transcription 5B isoform X1 [K11224]
* tai (121730906): uncharacterized protein LOC121730906 isoform X1 [K11255]
* 121729470: estradiol 17-beta-dehydrogenase 8 [K13370; EC 1.1.1.62, 1.1.1.239]
* Duox (121733075): dual oxidase isoform X1 [K13411; EC 1.6.3.1, 1.11.1.-]
* 121725545: activin receptor type-2A-like [K13596; EC 2.7.11.30]
* 121725321: lysosome membrane protein 2-like [K13885]
* 121726746: scavenger receptor class B member 1-like [K13885]
* dsb (121727398): scavenger receptor class B member 1 [K13885]
* Snmp1 (121735004): sensory neuron membrane protein 1-like [K13885]
* 121735006: sensory neuron membrane protein 1-like [K13885]
* SCRB4 (121736953): protein peste-like isoform X1 [K13885]
* 121740199: lysosome membrane protein 2-like [K13885]
* MED1 (121733222): mediator of RNA polymerase II transcription subunit 1 [K15144]
* MED14 (121729507): mediator of RNA polymerase II transcription subunit 14 isoform X1 [K15156]
* chico (121735233): actin cytoskeleton-regulatory complex protein PAN1 isoform X1 [K16172]
* grn (121731435): GATA-binding factor C isoform X1 [K17894]
* Actbeta (121734688): inhibin beta chain isoform X1 [K22687]
* Smox (121740017): mothers against decapentaplegic homolog 3 [K23605]
